Organism: Mucilaginibacter celer. Proteins placed by automatic annotation (unreviewed entries).

Sub-pathway: L-homoserine from L-aspartate
Step 1 of 3: aspartate kinase (EC 2.7.2.4). Genes: HYN43_014890 (A0A494VMG0), HYN43_016400 (A0A494VZ44)
  L-aspartate + ATP = 4-phospho-L-aspartate + ADP [RHEA:23776]
Step 1 of 3: aspartate kinase (EC 2.7.2.4); homoserine dehydrogenase (EC 1.1.1.3). Genes: HYN43_023460 (A0A494VSX8)
  L-aspartate + ATP = 4-phospho-L-aspartate + ADP [RHEA:23776]
  L-homoserine + NAD(+) = L-aspartate 4-semialdehyde + NADH + H(+) [RHEA:15757]
  L-homoserine + NADP(+) = L-aspartate 4-semialdehyde + NADPH + H(+) [RHEA:15761]
Step 2 of 3: aspartate-semialdehyde dehydrogenase (EC 1.2.1.11). Genes: asd (HYN43_029920, A0A494W7U5)
  L-aspartate 4-semialdehyde + phosphate + NADP(+) = 4-phospho-L-aspartate + NADPH + H(+) [RHEA:24284]
Step 3 of 3: homoserine dehydrogenase (EC 1.1.1.3). Genes: HYN43_009515 (A0A494VK65)
  L-homoserine + NADP(+) = L-aspartate 4-semialdehyde + NADPH + H(+) [RHEA:15761]

Sub-pathway: L-methionine from L-homocysteine (MetE route)
Step 1 of 1: 5-methyltetrahydropteroyltriglutamate--homocysteine S-methyltransferase (EC 2.1.1.14). Genes: metE (HYN43_009800, A0A494VLV4)
  5-methyltetrahydropteroyltri-L-glutamate + L-homocysteine = tetrahydropteroyltri-L-glutamate + L-methionine [RHEA:21196]

Sub-pathway: L-methionine from L-homocysteine (MetH route)
Step 1 of 1: methionine synthase (EC 2.1.1.13). Genes: HYN43_022790 (A0A494W2F6)
  (6S)-5-methyl-5,6,7,8-tetrahydrofolate + L-homocysteine = (6S)-5,6,7,8-tetrahydrofolate + L-methionine [RHEA:11172]

Sub-pathway: O-acetyl-L-homoserine from L-homoserine
Step 1 of 1: homoserine O-acetyltransferase (EC 2.3.1.31). Genes: metX (HYN43_009510, A0A494VW71)
  L-homoserine + acetyl-CoA = O-acetyl-L-homoserine + CoA [RHEA:13701]

Pathway: L-methionine biosynthesis via de novo pathway (amino-acid biosynthesis) in Mucilaginibacter celer.
